One subsystem of Gut microbiome atlas model msp_0922, a genome-scale metabolic model of unclassified Ruminococcaceae (metagenomic species pangenome msp_0922): 3 reactions.
The model file names no subsystems; reactions are grouped by the subsystem or pathway that their identifiers have in BiGG, VMH, KEGG or MetaCyc, so a group may be only a fragment of its pathway.

- H2O + 3-phosphoadenylylsulfate -> Phosphate + H+ + APS in the cytosol. 3'-Phospho-5'-adenylyl sulfate 3'(2')-phosphohydrolase (EC 3.1.3.7), no gene assigned.
- H2O + O2 + S -> H+ + Sulfite in the cytosol. Sulfur:oxygen oxidoreductase (EC 1.13.11.18), no gene assigned.
- H2O + O2 + Sulfite -> H2O2 + Sulfate + H+ in the cytosol. Sulfite:oxygen oxidoreductase (EC 1.8.3.1), no gene assigned.

Subsystem: Sulfur metabolism